Ubiquinone biosynthesis in Acetoanaerobium sticklandii DSM 519

Genome GCF_000196455.1 (Clostridia); 2 of 9 orthologous groups present.

- AarF, Probable protein kinase of UbiI (COG0661): CLOST_RS06700 (WP_013361521.1, 556 aa)
- UbiG, 2-polyprenyl-6-hydroxyphenol methylase (COG2227; EC 2.1.1.222): CLOST_RS04495 (WP_013361072.1, 197 aa), CLOST_RS11415 (WP_013362479.1, 276 aa)
  a 3-(all-trans-polyprenyl)benzene-1,2-diol + S-adenosyl-L-methionine = a 2-methoxy-6-(all-trans-polyprenyl)phenol + S-adenosyl-L-homocysteine + H(+)
Not found in this genome: UbiC (COG3161), UbiA (COG0382), UbiD (COG0043), UbiX (COG0163), UbiH (COG0654), COQ7 (COG2941), COQ4 (COG5031)
